One subsystem of AGORA2 Haemophilus influenzae Hi375, a genome-scale metabolic model of Haemophilus influenzae Hi375, version 2.01: 18 reactions and 6 genes.
Reactions are grouped by the subsystem they have in other AGORA2 strains.

reaction | equation | compartment | EC | gene rule | PMID
Chorismate pyruvate lyase | chorismate → 4-hydroxybenzoate + Pyruvate | cytoplasm | 4.1.3.40 | - | -
Hydroxybenzoate octaprenyltransferase | 4-hydroxybenzoate + all-trans-Octaprenyl diphosphate → 3-Octaprenyl-4-hydroxybenzoate + Diphosphate | cytoplasm | 2.5.1.39 | - | -
Octaprenyl-hydroxybenzoate decarboxylase | 3-Octaprenyl-4-hydroxybenzoate + H+ → 2-Octaprenylphenol + CO2 | cytoplasm | 4.1.1.- | - | -
2-Octaprenylphenol hydroxylase (anaerobic) | 2-Octaprenylphenol + 2 ATP + 3 H2O + NAD+ → 2-Octaprenyl-6-hydroxyphenol + 2 ADP + 3 H+ + NADH + 2 phosphate | cytoplasm | - | - | -
2-octaprenyl-6-hydroxyphenol methylase | 2-Octaprenyl-6-hydroxyphenol + S-Adenosyl-L-methionine → 2-Octaprenyl-6-methoxyphenol + S-Adenosyl-L-homocysteine + H+ | cytoplasm | 2.1.1.222, 2.1.1.64 | - | -
2-octaprenyl-6-methoxyphenol hydroxylase (anaerobic) | 2-Octaprenyl-6-methoxyphenol + 2 ATP + 3 H2O + NAD+ → 2-Octaprenyl-6-methoxy-1,4-benzoquinol + 2 ADP + 3 H+ + NADH + 2 phosphate | cytoplasm | 1.14.13.- | - | -
2-Octaprenyl-6-methoxy-benzoquinol methylase | 2-Octaprenyl-6-methoxy-1,4-benzoquinol + S-Adenosyl-L-methionine → 2-Octaprenyl-3-methyl-6-methoxy- 1,4-benzoquinol + S-Adenosyl-L-homocysteine + H+ | cytoplasm | 2.1.1.201 | - | -
2-Octaprenyl-3-methyl-6-methoxy-1,4-benzoquinol hydroxylase (anaerobic) | 2-Octaprenyl-3-methyl-6-methoxy- 1,4-benzoquinol + 2 ATP + 3 H2O + NAD+ → 2-Octaprenyl-3-methyl-5-hydroxy-6-methoxy-1,4-benzoquinol + 2 ADP + 3 H+ + NADH + 2 phosphate | cytoplasm | 1.14.13.- | - | -
3-Dimethylubiquinonol 3-methyltransferase | 2-Octaprenyl-3-methyl-5-hydroxy-6-methoxy-1,4-benzoquinol + S-Adenosyl-L-methionine → S-Adenosyl-L-homocysteine + H+ + Ubiquinol-8 | cytoplasm | 2.1.1.64 | - | -
isochorismate synthase | chorismate ⇌ Isochorismate | cytoplasm | 5.4.99.6 | Haemophilus_influenzae_Hi375__.RAST.CDS.782 or Haemophilus_influenzae_Hi375__.RAST.CDS.782 | -
2-succinyl-5-enolpyruvyl-6-hydroxy-3-cyclohexene-1-carboxylic-acid synthase | 2-Oxoglutarate + H+ + Isochorismate → 2-Succinyl-5-enolpyruvyl-6-hydroxy-3-cyclohexene-1-carboxylate + CO2 | cytoplasm | 2.2.1.9 | Haemophilus_influenzae_Hi375__.RAST.CDS.783 | -
2-succinyl-6-hydroxy-2,4-cyclohexadiene-1-carboxylate synthase | 2-Succinyl-5-enolpyruvyl-6-hydroxy-3-cyclohexene-1-carboxylate → 2-Succinyl-6-hydroxy-2,4-cyclohexadiene-1-carboxylate + Pyruvate | cytoplasm | 4.2.99.20 | Haemophilus_influenzae_Hi375__.RAST.CDS.784 | -
O-succinylbenzoate-CoA synthase | 2-Succinyl-6-hydroxy-2,4-cyclohexadiene-1-carboxylate → H2O + o-Succinylbenzoate | cytoplasm | 4.2.1.- | Haemophilus_influenzae_Hi375__.RAST.CDS.23 | -
o-succinylbenzoate-CoA ligase | ATP + CoA + o-Succinylbenzoate → AMP + Diphosphate + O-Succinylbenzoyl-CoA | cytoplasm | 6.2.1.26 | Haemophilus_influenzae_Hi375__.RAST.CDS.873 | -
1,4-dihydroxy-2-naphthoyl-CoA synthase | H+ + O-Succinylbenzoyl-CoA → 1,4-Dihydroxy-2-naphthoyl-CoA + H2O | cytoplasm | - | Haemophilus_influenzae_Hi375__.RAST.CDS.24 | -
naphthoate synthase | O-Succinylbenzoyl-CoA → CoA + 1,4-Dihydroxy-2-naphthoate | cytoplasm | 4.1.3.36 | Haemophilus_influenzae_Hi375__.RAST.CDS.24 | -
1,4-dihydroxy-2-naphthoate octaprenyltransferase | 1,4-Dihydroxy-2-naphthoate + H+ + all-trans-Octaprenyl diphosphate → 2-Demethylmenaquinol 8 + CO2 + Diphosphate | cytoplasm | 2.5.1.74 | - | -
S-adenosylmethione:2-demthylmenaquinole methyltransferase (menaquinone 8) | 2-Demethylmenaquinol 8 + S-Adenosyl-L-methionine → S-Adenosyl-L-homocysteine + H+ + Menaquinol 8 | cytoplasm | 2.1.1.163 | - | -

Subsystem: Ubiquinone and other terpenoid-quinone biosynthesis